RNA polymerase in Aestuariispira ectoiniformans SWCN16

Genome GCF_025136295.1 (Alphaproteobacteria); 7 of 16 orthologous groups present.

- RpoA, DNA-directed RNA polymerase, alpha subunit/40 kD subunit (COG0202): IF205_RS16100 (WP_259783301.1, 338 aa)
- RpoB, DNA-directed RNA polymerase, beta subunit/140 kD subunit (COG0085): IF205_RS16260 (WP_259780409.1, 1392 aa)
- RpoC, DNA-directed RNA polymerase, beta' subunit/160 kD subunit (COG0086): IF205_RS16255 (WP_259780408.1, 1446 aa)
- RpoD, DNA-directed RNA polymerase, sigma subunit (sigma70/sigma32) (COG0568): IF205_RS02645 (WP_259781741.1, 295 aa), IF205_RS04705 (WP_259782138.1, 685 aa), IF205_RS15560 (WP_259780272.1, 300 aa)
- RpoE, DNA-directed RNA polymerase specialized sigma subunit, sigma24 family (COG1595): IF205_RS06900 (WP_259782554.1, 203 aa), IF205_RS07260 (WP_259782621.1, 297 aa), IF205_RS13255 (WP_259779838.1, 182 aa), IF205_RS17905 (WP_259780715.1, 168 aa)
- RpoN, DNA-directed RNA polymerase specialized sigma subunit, sigma54 homolog (COG1508): IF205_RS04025 (WP_259782010.1, 510 aa)
- RpoZ, DNA-directed RNA polymerase, subunit K/omega (COG1758): IF205_RS14400 (WP_259780053.1, 129 aa)
Not found in this genome: RpoE (COG3343), RpoEps (COG5503), RpoF (COG1460), FliA (COG1191), RPB5 (COG2012), RPB7 (COG1095), RPB9 (COG1594), RPB11 (COG1761), RPC10 (COG1996)
